CDP-diacylglycerol biosynthesis in Brevundimonas subvibrioides ATCC 15264

Class: Phospholipid metabolism. Proteins placed by automatic annotation (unreviewed entries).

Sub-pathway: CDP-diacylglycerol from sn-glycerol 3-phosphate
Step 3 of 3: phosphatidate cytidylyltransferase (EC 2.7.7.41). Genes: Bresu_2494 (D9QKY9)
  a 1,2-diacyl-sn-glycero-3-phosphate + CTP + H(+) = a CDP-1,2-diacyl-sn-glycerol + diphosphate [RHEA:16229]
